AGORA2 Prevotella bergensis DSM 17361: Tyrosine metabolism
Organism: Prevotella bergensis DSM 17361
3 reactions and 5 genes.
Reactions are grouped by the subsystem they have in other AGORA2 strains.

1. prephenate dehydrogenase (PPND), EC 1.3.1.12
   NAD+ + Prephenate => 3-(4-hydroxyphenyl)pyruvate + CO2 + NADH  (cytoplasm)
   Genes: HMPREF0645_RS07495

2. Tyrosine Transaminase (TYRTA), EC 2.6.1.1, 2.6.1.5, 2.6.1.57, 2.6.1.9
   2-Oxoglutarate + L-tyrosine <=> 3-(4-hydroxyphenyl)pyruvate + L-glutamate  (cytoplasm)
   Genes: HMPREF0645_RS07505 or HMPREF0645_RS01575 or HMPREF0645_RS03560 or HMPREF0645_RS07505 or (unknown gene and HMPREF0645_RS06305)

3. PrephenateNADP+ oxidoreductase(decarboxylating) (PPND2), EC 1.3.1.13
   NADP+ + Prephenate => 3-(4-hydroxyphenyl)pyruvate + CO2 + NADPH  (cytoplasm)
   Genes: HMPREF0645_RS07495